EMBL GEMs Croceicoccus pelagius Ery9: Transport, extracellular
Organism: Croceicoccus pelagius Ery9
33 reactions and 14 genes.
The model file names no subsystems; reactions are grouped by the subsystem or pathway that their identifiers have in BiGG, VMH, KEGG or MetaCyc, so a group may be only a fragment of its pathway.

1. Acetaldehyde reversible transport
   Acetaldehyde [extracellular space] <=> Acetaldehyde [cytosol]
   Genes: none (spontaneous)

2. 2 oxoglutarate reversible transport via symport
   2-Oxoglutarate [extracellular space] + H+ [extracellular space] <=> 2-Oxoglutarate [cytosol] + H+ [cytosol]
   Genes: WP_066761857.1

3. L alanine reversible transport via proton symport
   L-Alanine [extracellular space] + H+ [extracellular space] <=> L-Alanine [cytosol] + H+ [cytosol]
   Genes: WP_066764075.1

4. Alanine-Sodium symporter
   L-Alanine [extracellular space] + Sodium [extracellular space] => L-Alanine [cytosol] + Sodium [cytosol]
   Genes: WP_066764075.1

5. L arganine reversible transport via proton symport
   L-Arginine [extracellular space] + H+ [extracellular space] => L-Arginine [cytosol] + H+ [cytosol]
   Genes: WP_066763037.1

6. ARGtiDF
   L-Arginine [extracellular space] <=> L-Arginine [cytosol]
   Genes: WP_066761565.1

7. Benzoate transport (diffusion)
   Benzoate [extracellular space] <=> Benzoate [cytosol]
   Genes: none (spontaneous)

8. Choline transport via proton symport
   Choline [extracellular space] + H+ [extracellular space] <=> Choline [cytosol] + H+ [cytosol]
   Genes: WP_066763951.1

9. CO2 transporter via diffusion
   CO2 [extracellular space] <=> CO2 [cytosol]
   Genes: none (spontaneous)

10. Deoxycytidine transport in via proton symport
   Deoxycytidine [extracellular space] + H+ [extracellular space] => Deoxycytidine [cytosol] + H+ [cytosol]
   Genes: WP_066762859.1

11. D lactate transport via proton symport
   H+ [extracellular space] + D-Lactate [extracellular space] <=> H+ [cytosol] + D-Lactate [cytosol]

12. Deoxyribose transport via ABC system
   ATP [cytosol] + H2O [cytosol] + Deoxyribose [extracellular space] => ADP [cytosol] + H+ [cytosol] + Phosphate [cytosol] + Deoxyribose [cytosol]

13. Formate transport via diffusion
   Formate [extracellular space] <=> Formate [cytosol]

14. D-glucose transport in via proton symport
   D-Glucose [extracellular space] + H+ [extracellular space] => D-Glucose [cytosol] + H+ [cytosol]
   Genes: WP_066765214.1

15. Glycolate transport via proton symport, reversible
   Glycolate [extracellular space] + H+ [extracellular space] <=> Glycolate [cytosol] + H+ [cytosol]

16. Glycine reversible transport via proton symport
   Glycine [extracellular space] + H+ [extracellular space] <=> Glycine [cytosol] + H+ [cytosol]
   Genes: WP_066764075.1

17. H2O transport via diffusion
   H2O [extracellular space] <=> H2O [cytosol]
   Genes: none (spontaneous)

18. H2St
   Hydrogen sulfide [extracellular space] <=> Hydrogen sulfide [cytosol]
   Genes: none (spontaneous)

19. Potassium reversible transport  via proton symport
   H+ [extracellular space] + Potassium [extracellular space] => H+ [cytosol] + Potassium [cytosol]
   Genes: WP_066765693.1

20. LYStiDF
   L-Lysine [extracellular space] <=> L-Lysine [cytosol]
   Genes: WP_066761565.1

21. Sodium proton antiporter  HNA is 11
   Sodium [cytosol] + H+ [extracellular space] => H+ [cytosol] + Sodium [extracellular space]
   Genes: WP_066766443.1

22. Ammonia reversible transport
   Ammonium [extracellular space] <=> Ammonium [cytosol]
   Genes: WP_066766076.1 (can also be spontaneous)

23. NO transport (diffusion)
   Nitric oxide [extracellular space] <=> Nitric oxide [cytosol]

24. O2 transport  diffusion
   O2 [extracellular space] <=> O2 [cytosol]
   Genes: none (spontaneous)

25. Ornithine transport via diffusion
   Ornithine [extracellular space] <=> Ornithine [cytosol]
   Genes: WP_066761565.1

26. Phosphate reversible transport via symport
   H+ [extracellular space] + Phosphate [extracellular space] <=> H+ [cytosol] + Phosphate [cytosol]
   Genes: WP_066760730.1

27. Pantothenate sodium symporter
   Sodium [extracellular space] + (R)-Pantothenate [extracellular space] <=> Sodium [cytosol] + (R)-Pantothenate [cytosol]

28. L proline reversible transport via proton symport
   H+ [extracellular space] + L-Proline [extracellular space] <=> H+ [cytosol] + L-Proline [cytosol]
   Genes: WP_066761857.1 or WP_066764218.1

29. Na+/Proline-L symporter
   Sodium [extracellular space] + L-Proline [extracellular space] => Sodium [cytosol] + L-Proline [cytosol]
   Genes: WP_066764218.1

30. SO4t4 2
   2 Sodium [extracellular space] + Sulfate [extracellular space] => 2 Sodium [cytosol] + Sulfate [cytosol]
   Genes: WP_066761204.1

31. Spermidine transport out via proton antiport
   Spermidine [cytosol] + H+ [extracellular space] => H+ [cytosol] + Spermidine [extracellular space]

32. Succinate transport via proton symport
   H+ [extracellular space] + Succinate [extracellular space] <=> H+ [cytosol] + Succinate [cytosol]
   Genes: WP_066763433.1

33. Uridine transport in via proton symport
   H+ [extracellular space] + Uridine [extracellular space] => H+ [cytosol] + Uridine [cytosol]
   Genes: WP_066762859.1

Genes: WP_066761857.1, WP_066764075.1, WP_066763037.1, WP_066761565.1, WP_066763951.1, WP_066762859.1, WP_066765214.1, WP_066765693.1, WP_066766443.1, WP_066766076.1, WP_066760730.1, WP_066764218.1, WP_066761204.1, WP_066763433.1